Murein Biosynthesis in Acidovorax delafieldii CCH4 A2
Subsystem of EMBL GEMs Acidovorax delafieldii CCH4 A2, a genome-scale metabolic model of Acidovorax delafieldii CCH4 A2. It holds 12 reactions and 6 genes.
The model file names no subsystems; reactions are grouped by the subsystem or pathway that their identifiers have in BiGG, VMH, KEGG or MetaCyc, so a group may be only a fragment of its pathway.

1. Murein D,D-carboxypeptidase (murein5p3p) (periplasm), EC 3.4.16.4
   H2O + Two linked disacharide pentapeptide and tripeptide murein units (uncrosslinked, middle of chain) -> D-Alanine + Two linked disacharide tetrapeptide and tripeptide murein units (uncrosslinked, middle of chain)  (periplasm)
   Genes: WP_060979102.1

2. Murein L,D-carboxypeptidase (murein4p3p) (periplasm), EC 3.4.17.13
   H2O + Two linked disacharide tetrapeptide and tripeptide murein units (uncrosslinked, middle of chain) -> D-Alanine + Two linked disacharide tripeptide murein units (uncrosslinked, middle of chain)  (periplasm)

3. Murein polymerizing transglycosylase
   2 Undecaprenyl-diphospho-N-acetylmuramoyl-(N-acetylglucosamine)-L-ala-D-glu-meso-2,6-diaminopimeloyl-D-ala-D-ala [cytosol] -> 2 H+ [cytosol] + 2 Undecaprenyl diphosphate [cytosol] + Two linked disacharide pentapeptide murein units (uncrosslinked, middle of chain) [periplasm]
   Genes: WP_060977514.1 or WP_060978399.1 or WP_060978560.1 or WP_060979239.1

4. Murein crosslinking transpeptidase 1A:(A2pm->D-ala) (periplasm)
   Two linked disacharide pentapeptide murein units (uncrosslinked, middle of chain) -> D-Alanine + Two disacharide linked murein units, pentapeptide crosslinked tetrapeptide (A2pm->D-ala) (middle of chain)  (periplasm)
   Genes: WP_060978216.1 or WP_060978399.1 or WP_060978560.1

5. Murein D,D-carboxypeptidase (murein5px4p) (periplasm), EC 3.4.16.4
   H2O + Two disacharide linked murein units, pentapeptide crosslinked tetrapeptide (A2pm->D-ala) (middle of chain) -> D-Alanine + Two disacharide linked murein units, tetrapeptide corsslinked tetrapeptide (A2pm->D-ala) (middle of chain)  (periplasm)
   Genes: WP_060979102.1

6. Murein crosslinking transpeptidase 1B:(A2pm->A2pm) (periplasm)
   Two linked disacharide pentapeptide murein units (uncrosslinked, middle of chain) -> D-Alanyl-D-alanine + Two disacharide linked murein units, pentapeptide corsslinked tripeptide (A2pm->A2pm) (middle of chain)  (periplasm)
   Genes: WP_060978216.1 or WP_060978399.1

7. Murein D,D-carboxypeptidase (murein5p5p) (periplasm), EC 3.4.16.4
   H2O + Two linked disacharide pentapeptide murein units (uncrosslinked, middle of chain) -> D-Alanine + Two linked disacharide pentapeptide and tetrapeptide murein units (uncrosslinked, middle of chain)  (periplasm)
   Genes: WP_060979102.1

8. Murein D,D-carboxypeptidase (murein5p4p) (periplasm), EC 3.4.16.4
   H2O + Two linked disacharide pentapeptide and tetrapeptide murein units (uncrosslinked, middle of chain) -> D-Alanine + Two linked disacharide tetrapeptide murein units (uncrosslinked, middle of chain)  (periplasm)
   Genes: WP_060979102.1

9. Murein L,D-carboxypeptidase (murein4p4p) (periplasm), EC 3.4.17.13
   H2O + Two linked disacharide tetrapeptide murein units (uncrosslinked, middle of chain) -> D-Alanine + Two linked disacharide tetrapeptide and tripeptide murein units (uncrosslinked, middle of chain)  (periplasm)

10. Murein polymerizing transglycosylase 2 (three linked units)
   Undecaprenyl-diphospho-N-acetylmuramoyl-(N-acetylglucosamine)-L-ala-D-glu-meso-2,6-diaminopimeloyl-D-ala-D-ala [cytosol] + Two linked disacharide pentapeptide murein units (uncrosslinked, middle of chain) [periplasm] -> H+ [cytosol] + Undecaprenyl diphosphate [cytosol] + Three linked disacharide pentapeptide murein units (uncrosslinked, middle of chain) [periplasm]
   Genes: WP_060978399.1

11. Murein crosslinking transpeptidase 1A:(A2pm->D-ala) (periplasm)
   Three linked disacharide pentapeptide murein units (uncrosslinked, middle of chain) -> 2 D-Alanine + Three disacharide linked murein units (pentapeptide crosslinked tetrapeptide (A2pm->D-ala) tetrapeptide corsslinked tetrapeptide (A2pm->D-ala)) (middle of chain)  (periplasm)
   Genes: WP_060978216.1 or WP_060978399.1 or WP_060978560.1

12. Murein D,D-carboxypeptidase (murein5px4px4p) (periplasm), EC 3.4.16.4
   H2O + Three disacharide linked murein units (pentapeptide crosslinked tetrapeptide (A2pm->D-ala) tetrapeptide corsslinked tetrapeptide (A2pm->D-ala)) (middle of chain) -> D-Alanine + Three disacharide linked murein units (tetrapeptide crosslinked tetrapeptide (A2pm->D-ala) & tetrapeptide corsslinked tetrapeptide (A2pm->D-ala)) (middle of chain)  (periplasm)
   Genes: WP_060979102.1